# Psmg1
Organism: Rattus norvegicus (translated from human by orthology)
Evidence: text mining, prediction, high-throughput screens or automatic expansion of pathway diagrams; not curated as such by hand
Identifier: A0A8I6A4K6

Text-mined or predicted regulation:
1. Transcription factors without a cited paper, each regulates transcription of Psmg1: A0A8I5ZMQ8, E2f4, Egr1, Ets1, Foxp1, Mitf, Tfap2c [PAZAR, DoRothEA confidence D]; A6IBW0 [ENCODE-proximal]